Organism: Vaccinium macrocarpon
Source: MapMan bin assignment (PLAZA 5.0)

Genes assigned to this bin (1):
- vmacro21838

MapMan bin: RNA processing > RNA modification > thiolation > CTU1-URM1 pathway > CTU1-CTU2 tRNA thiouridylase complex > component CTU1
Identifier: 16.5.5.1.4.1
Parent bin: RNA processing > RNA modification > thiolation > CTU1-URM1 pathway > CTU1-CTU2 tRNA thiouridylase complex
